One subsystem of AGORA2 Capnocytophaga granulosa ATCC 51502, a genome-scale metabolic model of Capnocytophaga granulosa ATCC 51502, version 2.01: 8 reactions and 9 genes.

- 2-Hydroxybutyrate + NAD+ <-> 2-Oxobutanoate + H+ + NADH in the cytosol. 2-Hydroxybutyrate:NAD+ Oxidoreductase (EC 1.1.1.27), encoded by g.32240.CDS.874.
- Acetoacetate + ATP + CoA -> Acetoacetyl-CoA + AMP + Diphosphate in the cytosol. Acetoacetyl Coenzyme A:Acetate Coa-Transferase (EC 6.2.1.16), encoded by g.32240.CDS.616 or (unknown gene and (g.32240.CDS.2033 or g.32240.CDS.472 or g.32240.CDS.616)).
- H2O + (S)-methylmalonyl-CoA(5-) <-> Methylmalonate + CoA + H+ in the cytosol. (S)-Methylmalonyl-CoA hydrolase, encoded by g.32240.CDS.1097.
- CoA + 3-oxopropanoate + NADP+ <-> H+ + Malonyl-CoA + NADPH in the cytosol. 3-Oxopropanoate:NADP+ oxidoreductase (decarboxylating, CoA-acetylating), encoded by g.32240.CDS.196.
- Malonyl-CoA + Pyruvate <-> Acetyl-CoA + Oxaloacetate in the cytosol. Malonyl CoA pyruvate carboxytransferase, encoded by g.32240.CDS.597.
- (S)-methylmalonyl-CoA(5-) + Pyruvate <-> Oxaloacetate + Propanoyl-CoA in the cytosol. S 2 Methyl 3 oxopropanoyl CoA pyruvate carboxyltransferase, encoded by g.32240.CDS.597.
- phosphate + Propanoyl-CoA -> CoA + Propanoyl phosphate in the cytosol. Phosphate acetyltransferase (EC 2.3.1.8), encoded by g.32240.CDS.999.
- ADP + Propanoyl phosphate <-> ATP + Propionate in the cytosol. Propionate kinase (EC 2.7.2.1), encoded by g.32240.CDS.2023.

Subsystem: Propanoate metabolism